Thiamine diphosphate biosynthesis in Lachancea nothofagi CBS 11611

Class: Cofactor biosynthesis. Proteins placed by automatic annotation (unreviewed entries).

Sub-pathway: thiamine diphosphate from thiamine
Step 1 of 1: thiamine diphosphokinase (EC 2.7.6.2). Genes: LANO_0D02432G (A0A1G4JEA4)
  thiamine + ATP = thiamine diphosphate + AMP + H(+) [RHEA:11576]

Sub-pathway: thiamine phosphate from 4-amino-2-methyl-5-diphosphomethylpyrimidine and 4-methyl-5-(2-phosphoethyl)-thiazole
Step 1 of 1: thiamine phosphate synthase (EC 2.5.1.3); hydroxyethylthiazole kinase (EC 2.7.1.50). Genes: LANO_0E03752G (A0A1G4JRT4)
  2-(2-carboxy-4-methylthiazol-5-yl)ethyl phosphate + 4-amino-2-methyl-5-(diphosphooxymethyl)pyrimidine + 2 H(+) = thiamine phosphate + CO2 + diphosphate [RHEA:47848]
  4-methyl-5-(2-phosphooxyethyl)-thiazole + 4-amino-2-methyl-5-(diphosphooxymethyl)pyrimidine + H(+) = thiamine phosphate + diphosphate [RHEA:22328]
  2-[(2R,5Z)-2-carboxy-4-methylthiazol-5(2H)-ylidene]ethyl phosphate + 4-amino-2-methyl-5-(diphosphooxymethyl)pyrimidine + 2 H(+) = thiamine phosphate + CO2 + diphosphate [RHEA:47844]
  5-(2-hydroxyethyl)-4-methylthiazole + ATP = 4-methyl-5-(2-phosphooxyethyl)-thiazole + ADP + H(+) [RHEA:24212]

Not placed at a step:
Member. Genes: LANO_0E15104G (A0A1G4K0L4)
  N(6)-(pyridoxal phosphate)-L-lysyl-[4-amino-5-hydroxymethyl-2-methylpyrimidine phosphate synthase] + L-histidyl-[4-amino-5-hydroxymethyl-2-methylpyrimidine phosphate synthase] + 2 Fe(3+) + 4 H2O = L-lysyl-[4-amino-5-hydroxymethyl-2-methylpyrimidine phosphate synthase] + (2S)-2-amino-5-hydroxy-4-oxopentanoyl-[4-amino-5-hydroxymethyl-2-methylpyrimidine phosphate synthase] + 4-amino-2-methyl-5-(phosphooxymethyl)pyrimidine + 3-oxopropanoate + 2 Fe(2+) + 2 H(+) [RHEA:65756]
